Tetrahydrofolate biosynthesis in Hibiscus syriacus

Class: Cofactor biosynthesis. Proteins placed by automatic annotation (unreviewed entries).

Sub-pathway: 2-amino-4-hydroxy-6-hydroxymethyl-7,8-dihydropteridine diphosphate from 7,8-dihydroneopterin triphosphate
Step 3 of 4: dihydroneopterin aldolase (EC 4.1.2.25). Genes: F3Y22_tig00111105pilonHSYRG00605 (A0A6A2YZH2), F3Y22_tig00110482pilonHSYRG00283 (A0A6A3AER9), F3Y22_tig00110213pilonHSYRG00007 (A0A6A3B7E4)
  7,8-dihydroneopterin = 6-hydroxymethyl-7,8-dihydropterin + glycolaldehyde [RHEA:10540]

Sub-pathway: 4-aminobenzoate from chorismate
Step 1 of 2: aminodeoxychorismate synthase (EC 2.6.1.85). Genes: F3Y22_tig00110020pilonHSYRG00365 (A0A6A3BNR7)
  chorismate + L-glutamine = 4-amino-4-deoxychorismate + L-glutamate [RHEA:11672]

Sub-pathway: 7,8-dihydrofolate from 2-amino-4-hydroxy-6-hydroxymethyl-7,8-dihydropteridine diphosphate and 4-aminobenzoate
Step 1 of 2: dihydropteroate synthase (EC 2.5.1.15); 2-amino-4-hydroxy-6-hydroxymethyldihydropteridine diphosphokinase (EC 2.7.6.3). Genes: F3Y22_tig00116995pilonHSYRG00044 (A0A6A2WHC3)
  (7,8-dihydropterin-6-yl)methyl diphosphate + 4-aminobenzoate = 7,8-dihydropteroate + diphosphate [RHEA:19949]
  6-hydroxymethyl-7,8-dihydropterin + ATP = (7,8-dihydropterin-6-yl)methyl diphosphate + AMP + H(+) [RHEA:11412]

Sub-pathway: 5,6,7,8-tetrahydrofolate from 7,8-dihydrofolate
Step 1 of 1: dihydrofolate reductase (EC 1.5.1.3); thymidylate synthase (EC 2.1.1.45). Genes: F3Y22_tig00112206pilonHSYRG00073 (A0A6A2X4X2), F3Y22_tig00112344pilonHSYRG00076 (A0A6A2XZL3), F3Y22_tig00003041pilonHSYRG01471 (A0A6A3CPI9)
  (6S)-5,6,7,8-tetrahydrofolate + NADP(+) = 7,8-dihydrofolate + NADPH + H(+) [RHEA:15009]
  dUMP + (6R)-5,10-methylene-5,6,7,8-tetrahydrofolate = 7,8-dihydrofolate + dTMP [RHEA:12104]

Not placed at a step:
Other members. Genes: F3Y22_tig00112864pilonHSYRG00170 (A0A6A2WT94), F3Y22_tig00110156pilonHSYRG00416 (A0A6A3BMP0), F3Y22_tig00110108pilonHSYRG00086 (A0A6A3BP67)
